L-arabinose degradation via L-ribulose in Maribacter arcticus

Class: Carbohydrate degradation. Proteins placed by automatic annotation (unreviewed entries).

Sub-pathway: D-xylulose 5-phosphate from L-arabinose (bacterial route)
Step 1 of 3: L-arabinose isomerase (EC 5.3.1.4). Genes: araA (SAMN05660866_00239, A0A1T4ZSQ9)
  beta-L-arabinopyranose = L-ribulose [RHEA:14821]
Step 2 of 3: ribulokinase (EC 2.7.1.16). Genes: SAMN05660866_00237 (A0A1T4ZSF5)
  L-ribulose + ATP = L-ribulose 5-phosphate + ADP + H(+) [RHEA:22072]
